# Cell cycle organisation > cytokinesis > preprophase microtubule organization > TON1-TRM-PP2A (TTP) preprophase band formation complex > catalytic component PP2A-phosphatase

Organism: Carpinus fangiana
Source: MapMan bin assignment (PLAZA 5.0)

Genes assigned to this bin (3):
- Cfa009604
- Cfa020125
- Cfa009075

Identifier: 13.4.1.2.3
Parent bin: Cell cycle organisation > cytokinesis > preprophase microtubule organization > TON1-TRM-PP2A (TTP) preprophase band formation complex
